Coenzyme metabolism > chlorophyll metabolism > chlorophyll biosynthesis > chlorophyll synthase (CHLG)
Lonicera japonica, MapMan bin assignment (PLAZA 5.0)

Identifier: 7.13.1.5
Parent bin: Coenzyme metabolism > chlorophyll metabolism > chlorophyll biosynthesis

Genes assigned to this bin (2):
- Lj3A950T42
- Lj2C71T11
